A KEGG organism pathway
Organism: Thermoanaerobacterium saccharolyticum (Prokaryotes > Bacteria > Clostridia > Thermoanaerobacterium)
Projected from a reference pathway through KEGG orthologs, so not all of it need apply to this organism.

Reaction sequence 1:
1) L-Aspartate => 4-Phospho-L-aspartate. ATP + L-Aspartate <=> ADP + 4-Phospho-L-aspartate (R00480, EC 2.7.2.4). Catalysed by aspartate kinase: Tsac_1839.
2) 4-Phospho-L-aspartate => L-Aspartate 4-semialdehyde. L-Aspartate 4-semialdehyde + Orthophosphate + NADP+ <=> 4-Phospho-L-aspartate + NADPH + H+ (R02291, EC 1.2.1.11). Catalysed by aspartate-semialdehyde dehydrogenase: Tsac_1524.
3) L-Aspartate 4-semialdehyde => (2S,4S)-4-Hydroxy-2,3,4,5-tetrahydrodipicolinate. L-Aspartate 4-semialdehyde + Pyruvate <=> (2S,4S)-4-Hydroxy-2,3,4,5-tetrahydrodipicolinate + H2O (R10147, EC 4.3.3.7). Catalysed by 4-hydroxy-tetrahydrodipicolinate synthase: Tsac_0722, Tsac_1523.
4) (2S,4S)-4-Hydroxy-2,3,4,5-tetrahydrodipicolinate => 2,3,4,5-Tetrahydrodipicolinate. 2,3,4,5-Tetrahydrodipicolinate + NAD+ + H2O <=> (2S,4S)-4-Hydroxy-2,3,4,5-tetrahydrodipicolinate + NADH + H+ (R04198, EC 1.17.1.8). Catalysed by 4-hydroxy-tetrahydrodipicolinate reductase: Tsac_1522. Alternatively: 2,3,4,5-Tetrahydrodipicolinate + NADP+ + H2O <=> (2S,4S)-4-Hydroxy-2,3,4,5-tetrahydrodipicolinate + NADPH + H+ (R04199, EC 1.17.1.8). Catalysed by 4-hydroxy-tetrahydrodipicolinate reductase: Tsac_1522.
5) 2,3,4,5-Tetrahydrodipicolinate => N-Succinyl-2-L-amino-6-oxoheptanedioate. Succinyl-CoA + 2,3,4,5-Tetrahydrodipicolinate + H2O <=> CoA + N-Succinyl-2-L-amino-6-oxoheptanedioate (R04365, EC 2.3.1.117). Catalysed by 2,3,4,5-tetrahydropyridine-2,6-dicarboxylate N-succinyltransferase: Tsac_1521.
6) N-Succinyl-2-L-amino-6-oxoheptanedioate <=> N-Succinyl-LL-2,6-diaminoheptanedioate. N-Succinyl-LL-2,6-diaminoheptanedioate + 2-Oxoglutarate <=> N-Succinyl-2-L-amino-6-oxoheptanedioate + L-Glutamate (R04475, EC 2.6.1.17). Catalysed by acetylornithine/N-succinyldiaminopimelate aminotransferase: Tsac_0805.
7) N-Succinyl-LL-2,6-diaminoheptanedioate => LL-2,6-Diaminoheptanedioate. N-Succinyl-LL-2,6-diaminoheptanedioate + H2O <=> Succinate + LL-2,6-Diaminoheptanedioate (R02734, EC 3.5.1.18). Catalysed by succinyl-diaminopimelate desuccinylase: Tsac_0308.
8) LL-2,6-Diaminoheptanedioate <=> meso-2,6-Diaminoheptanedioate (R02735, EC 5.1.1.7). Catalysed by diaminopimelate epimerase: Tsac_1712.
9) meso-2,6-Diaminoheptanedioate => L-Lysine. meso-2,6-Diaminoheptanedioate <=> L-Lysine + CO2 (R00451, EC 4.1.1.20). Catalysed by diaminopimelate decarboxylase: Tsac_1228.

Further reactions:
- meso-2,6-Diaminoheptanedioate => UDP-N-acetylmuramoyl-L-alanyl-gamma-D-glutamyl-meso-2,6-diaminopimelate. ATP + UDP-N-acetylmuramoyl-L-alanyl-D-glutamate + meso-2,6-Diaminoheptanedioate <=> ADP + Orthophosphate + UDP-N-acetylmuramoyl-L-alanyl-gamma-D-glutamyl-meso-2,6-diaminopimelate (R02788, EC 6.3.2.13). Catalysed by UDP-N-acetylmuramoyl-L-alanyl-D-glutamate--2,6-diaminopimelate ligase: Tsac_1564.
- UDP-N-acetylmuramoyl-L-alanyl-gamma-D-glutamyl-meso-2,6-diaminopimelate => UDP-N-acetylmuramoyl-L-alanyl-D-glutamyl-6-carboxy-L-lysyl-D-alanyl-D-alanine. ATP + UDP-N-acetylmuramoyl-L-alanyl-gamma-D-glutamyl-meso-2,6-diaminopimelate + D-Alanyl-D-alanine <=> ADP + Orthophosphate + UDP-N-acetylmuramoyl-L-alanyl-D-glutamyl-6-carboxy-L-lysyl-D-alanyl-D-alanine (R04617, EC 6.3.2.10). Catalysed by UDP-N-acetylmuramoyl-tripeptide--D-alanyl-D-alanine ligase: Tsac_1565.
- L-Homoserine <=> L-Aspartate 4-semialdehyde. L-Homoserine + NAD+ <=> L-Aspartate 4-semialdehyde + NADH + H+ (R01773, EC 1.1.1.3). Catalysed by homoserine dehydrogenase: Tsac_0376.
- L-Homoserine <=> L-Aspartate 4-semialdehyde. L-Homoserine + NADP+ <=> L-Aspartate 4-semialdehyde + NADPH + H+ (R01775, EC 1.1.1.3). Catalysed by homoserine dehydrogenase: Tsac_0376.

This pathway is Lysine biosynthesis - Thermoanaerobacterium saccharolyticum.
KEGG pathway tsh00300
Class: Metabolism > Amino acid metabolism

Modules complete in this genome:
- Lysine biosynthesis, succinyl-DAP pathway, aspartate => lysine (M00016)
